Hopanoid biosynthesis in Micromonospora radicis

Class: Secondary metabolite biosynthesis. Proteins placed by automatic annotation (unreviewed entries).

Other members. Genes: D2L64_17840 (A0A418MSA8)
